CTP biosynthesis via de novo pathway in Sphaerobacter thermophilus DSM 20745

Class: Pyrimidine metabolism. Proteins placed by automatic annotation (unreviewed entries).

Sub-pathway: UDP from UMP (UMPK route)
Step 1 of 1: UMP kinase (EC 2.7.4.22). Genes: pyrH (Sthe_1736, D1C4K3)
  UMP + ATP = UDP + ADP [RHEA:24400]

Sub-pathway: CTP from UDP
Step 2 of 2: CTP synthase (glutamine hydrolyzing) (EC 6.3.4.2). Genes: pyrG (Sthe_1429, D1C3P7)
  UTP + L-glutamine + ATP + H2O = CTP + L-glutamate + ADP + phosphate + 2 H(+) [RHEA:26426]
  L-glutamine + H2O = L-glutamate + NH4(+) [RHEA:15889]
  UTP + NH4(+) + ATP = CTP + ADP + phosphate + 2 H(+) [RHEA:16597]
